Organism: Trochodendron aralioides
Source: MapMan bin assignment (PLAZA 5.0)

Genes assigned to this bin (1):
- TAR636G2525

MapMan bin: Protein translocation > nucleus > nucleocytoplasmic transport > nuclear pore complex (NPC) > outer ring > scaffold nucleoporin (NUP75/85)
Identifier: 23.5.1.1.1.5
Parent bin: Protein translocation > nucleus > nucleocytoplasmic transport > nuclear pore complex (NPC) > outer ring
